Pathway: Butanoate metabolism - Sulfurospirillum halorespirans
KEGG pathway shal00650
Organism: Sulfurospirillum halorespirans (Prokaryotes > Bacteria > Campylobacterota > Sulfurospirillum)
The steps and any description are KEGG's general ones. This genome's genes are matched to them by orthology.
Class: Metabolism > Carbohydrate metabolism

[Reactions]
Succinate <=> Fumarate. Quinone + Succinate <=> Hydroquinone + Fumarate (R02164, EC 1.3.5.1). Catalysed by succinate dehydrogenase flavoprotein subunit: SHALO_0543; succinate dehydrogenase iron-sulfur subunit: SHALO_0899, SHALO_2694; succinate dehydrogenase cytochrome b subunit: SHALO_0900, SHALO_1316, SHALO_2693; succinate dehydrogenase iron-sulfur subunit: SHALO_0544; succinate dehydrogenase subunit C: SHALO_0542.
Pyruvate => (S)-2-Acetolactate. (S)-2-Acetolactate + CO2 <=> 2 Pyruvate (R00226, EC 2.2.1.6). Catalysed by acetolactate synthase I/II/III large subunit: SHALO_1601, SHALO_2225; acetolactate synthase I/III small subunit: SHALO_1602.
Pyruvate => Acetyl-CoA. 2 Reduced ferredoxin + Acetyl-CoA + CO2 + 2 H+ <=> 2 Oxidized ferredoxin + Pyruvate + CoA (R01196, EC 1.2.7.1, 1.2.7.11). Catalysed by 2-oxoglutarate/2-oxoacid ferredoxin oxidoreductase subunit alpha: SHALO_1424; 2-oxoglutarate/2-oxoacid ferredoxin oxidoreductase subunit beta: SHALO_1425; pyruvate-ferredoxin/flavodoxin oxidoreductase: SHALO_2324.
Butanal => Butanoyl-CoA. Butanal + CoA + NAD+ <=> Butanoyl-CoA + NADH + H+ (R01172, EC 1.2.1.10). Catalysed by acetaldehyde dehydrogenase: SHALO_2224.
Glutaconyl-1-CoA => Crotonoyl-CoA. Glutaconyl-1-CoA <=> Crotonoyl-CoA + CO2 (R03028, EC 1.3.8.6, 7.2.4.5). Catalysed by carboxybiotin decarboxylase: SHALO_0794.
